LPS lipid A biosynthesis in Pseudodesulfovibrio senegalensis

Class: Bacterial outer membrane biogenesis. Proteins placed by automatic annotation (unreviewed entries).

Member: UDP-N-acetylglucosamine diphosphorylase (EC 2.7.7.23); glucosamine-1-phosphate N-acetyltransferase (EC 2.3.1.157). Genes: glmU (F8A88_09815, A0A6N6N286)
  N-acetyl-alpha-D-glucosamine 1-phosphate + UTP + H(+) = UDP-N-acetyl-alpha-D-glucosamine + diphosphate [RHEA:13509]
  alpha-D-glucosamine 1-phosphate + acetyl-CoA = N-acetyl-alpha-D-glucosamine 1-phosphate + CoA + H(+) [RHEA:13725]
Member: UDP-3-O-(3-hydroxymyristoyl)glucosamine N-acyltransferase (EC 2.3.1.191). Genes: lpxD (F8A88_05450, A0A6N6N674)
  a UDP-3-O-[(3R)-3-hydroxyacyl]-alpha-D-glucosamine + a (3R)-hydroxyacyl-[ACP] = a UDP-2-N,3-O-bis[(3R)-3-hydroxyacyl]-alpha-D-glucosamine + holo-[ACP] + H(+) [RHEA:53836]
